Pathway: Pentose and glucuronate interconversions - Devosia oryziradicis
KEGG pathway doy00040
Organism: Devosia oryziradicis (Prokaryotes > Bacteria > Alphaproteobacteria > Devosia)
Derived from the reference map by orthology, which does not show that the pathway is active here.
Class: Metabolism > Carbohydrate metabolism

## Glucuronate degradation, glucuronate => pyruvate + glyceraldehyde-3P (module M00061, complete in this genome)
1) D-Glucuronate <=> D-Fructuronate (R01482, EC 5.3.1.12). Catalysed by glucuronate isomerase: uxaC (JI749_16615).
2) D-Fructuronate <=> D-Mannonate. D-Mannonate + NAD+ <=> D-Fructuronate + NADH + H+ (R02454, EC 1.1.1.57). Catalysed by fructuronate reductase: JI749_17170.
3) D-Mannonate <=> 2-Dehydro-3-deoxy-D-gluconate. D-Mannonate <=> 2-Dehydro-3-deoxy-D-gluconate + H2O (R05606, EC 4.2.1.8). Catalysed by mannonate dehydratase: JI749_00375, uxuA (JI749_06935).
4) 2-Dehydro-3-deoxy-D-gluconate <=> 2-Dehydro-3-deoxy-6-phospho-D-gluconate. ATP + 2-Dehydro-3-deoxy-D-gluconate <=> ADP + 2-Dehydro-3-deoxy-6-phospho-D-gluconate (R01541, EC 2.7.1.45). Catalysed by 2-dehydro-3-deoxygluconokinase: JI749_17175.
5) 2-Dehydro-3-deoxy-6-phospho-D-gluconate <=> Pyruvate + D-Glyceraldehyde 3-phosphate. 2-Dehydro-3-deoxy-6-phospho-D-gluconate <=> D-Glyceraldehyde 3-phosphate + Pyruvate (R05605, EC 4.1.2.14). Catalysed by 2-dehydro-3-deoxyphosphogluconate aldolase / (4S)-4-hydroxy-2-oxoglutarate aldolase: eda (JI749_05105).

## Further reactions
- UDP-glucose <=> UDP-glucuronate. UDP-glucose + H2O + 2 NAD+ <=> UDP-glucuronate + 2 NADH + 2 H+ (R00286, EC 1.1.1.22). Catalysed by UDPglucose 6-dehydrogenase: JI749_13445.
- Xylitol <=> D-Xylulose. Xylitol + NAD+ <=> D-Xylulose + NADH + H+ (R01896, EC 1.1.1.9). Catalysed by D-xylulose reductase: JI749_03685, JI749_07430.
- D-Xylulose <=> D-Xylulose 5-phosphate. ATP + D-Xylulose <=> ADP + D-Xylulose 5-phosphate (R01639, EC 2.7.1.17). Catalysed by xylulokinase: xylB (JI749_02550).
- D-Glucose 1-phosphate => UDP-glucose. UTP + D-Glucose 1-phosphate <=> Diphosphate + UDP-glucose (R00289, EC 2.7.7.9). Catalysed by UTP--glucose-1-phosphate uridylyltransferase: galU (JI749_05150).
- D-Galacturonate <=> D-Tagaturonate (R01983, EC 5.3.1.12). Catalysed by glucuronate isomerase: uxaC.
- L-Xylulose <=> L-Lyxose (R01906, EC 5.3.1.-). Catalysed by L-rhamnose isomerase / sugar isomerase: rhaI (JI749_15420).
- D-Xylose => D-Xylonolactone. D-Xylose + NAD+ <=> D-Xylonolactone + NADH + H+ (R01429, EC 1.1.1.175). Catalysed by D-xylose 1-dehydrogenase: JI749_16810.
- D-Xylonate <=> 2-Dehydro-3-deoxy-D-xylonate. D-Xylonate <=> 2-Dehydro-3-deoxy-D-xylonate + H2O (R02429, EC 4.2.1.82). Catalysed by xylonate dehydratase: JI749_11225.
- 2,5-Dioxopentanoate => 2-Oxoglutarate. 2,5-Dioxopentanoate + NAD+ + H2O <=> 2-Oxoglutarate + NADH + H+ (R11768, EC 1.2.1.-). Catalysed by alpha-ketoglutaric semialdehyde dehydrogenase: JI749_08000.
- D-Xylose <=> D-Xylulose (R01432, EC 5.3.1.5). Catalysed by xylose isomerase: xylA (JI749_02545).
- Xylitol => D-Xylose. Xylitol + Oxygen <=> D-Xylose + Hydrogen peroxide (R07152, EC 1.1.3.41). Catalysed by alditol oxidase: JI749_10550.
- 5-Dehydro-4-deoxy-D-glucuronate <=> (4S)-4,6-Dihydroxy-2,5-dioxohexanoate (R04383, EC 5.3.1.17). Catalysed by 4-deoxy-L-threo-5-hexosulose-uronate ketol-isomerase: kduI (JI749_06905).
- 4-Deoxy-L-threo-hex-4-enopyranuronate <=> 5-Dehydro-4-deoxy-D-glucuronate (R13196, EC 4.2.99.25). Catalysed by unsaturated pyranuronate lyase: JI749_06915.
- 2-Dehydro-3-deoxy-D-gluconate <=> (4S)-4,6-Dihydroxy-2,5-dioxohexanoate. 2-Dehydro-3-deoxy-D-gluconate + NAD+ <=> (4S)-4,6-Dihydroxy-2,5-dioxohexanoate + NADH + H+ (R01542, EC 1.1.1.127). Catalysed by 2-dehydro-3-deoxy-D-gluconate 5-dehydrogenase: kduD (JI749_06910).
- D-Ribulose 5-phosphate <=> D-Xylulose 5-phosphate (R01529, EC 5.1.3.1). Catalysed by ribulose-phosphate 3-epimerase: JI749_10110.
- D-Ribulose <=> D-Ribulose 5-phosphate. ATP + D-Ribulose <=> ADP + D-Ribulose 5-phosphate (R01526, EC 2.7.1.47). Catalysed by D-ribulokinase: JI749_07080.

## Modules complete in this genome
- Glucuronate degradation, glucuronate => pyruvate + glyceraldehyde-3P (M00061)
